Organism: Avicennia marina
Source: MapMan bin assignment (PLAZA 5.0)

PH-sensor protein (1):
MSTRG.22407

Xanthophyll cycle (3):
MSTRG.8177 MSTRG.23744 MSTRG.2882

Regulatory protein (1):
MSTRG.28015

Regulatory protein (2):
MSTRG.5969, MSTRG.19410

MapMan bin: Photosynthesis > photophosphorylation > photosystem II > photosynthetic acclimation > non-photochemical quenching (NPQ) > qE/qZ-type quenching
Identifier: 1.1.1.5.3.1
Parent bin: Photosynthesis > photophosphorylation > photosystem II > photosynthetic acclimation > non-photochemical quenching (NPQ)
Child terms with annotated genes: Photosynthesis > photophosphorylation > photosystem II > photosynthetic acclimation > non-photochemical quenching (NPQ) > qE/qZ-type quenching > pH-sensor protein (PsbS) (1); Photosynthesis > photophosphorylation > photosystem II > photosynthetic acclimation > non-photochemical quenching (NPQ) > qE/qZ-type quenching > xanthophyll cycle (3); Photosynthesis > photophosphorylation > photosystem II > photosynthetic acclimation > non-photochemical quenching (NPQ) > qE/qZ-type quenching > regulatory protein (FLAP1) (1); Photosynthesis > photophosphorylation > photosystem II > photosynthetic acclimation > non-photochemical quenching (NPQ) > qE/qZ-type quenching > regulatory protein (DLDG1) (2)
